2838947.3 (emmamglass/ProbioticsAndWomensHealth): Nitrotoluene degradation
Organism: Enterobacter quasimori
4 reactions and 5 genes.
The model file names no subsystems; reactions are grouped by the subsystem or pathway that their identifiers have in BiGG, VMH, KEGG or MetaCyc, so a group may be only a fragment of its pathway.
Gene identifiers with a prefix, such as lni:CWR52_05130, appear to be sequence matches in KEGG and can belong to other species.

reaction | equation | compartment | EC | gene rule | PMID
rxn07804_c: rxn07804 | Trinitrotoluene + 2 NADPH + 2 H+ <=> 4-Hydroxylamino-2,6-dinitrotoluene + H2O + 2 NADP | cytosol | 1.-.-.- | lni:CWR52_05130 or enx:NI40_009640 or maes:Ga0123461_0502 or ebg:FAI37_01010 | -
rxn07807_c: rxn07807 | 2 NADH + 2 H+ + Trinitrotoluene <=> H2O + 2 NAD + 4-Hydroxylamino-2,6-dinitrotoluene | cytosol | 1.-.-.- | lni:CWR52_05130 or enx:NI40_009640 or maes:Ga0123461_0502 or ebg:FAI37_01010 | -
rxn07832_c: rxn07832 | 2 NADH + 2 H+ + Trinitrotoluene <=> 2-Hydroxylamino-4,6-dinitrotoluene + H2O + 2 NAD | cytosol | 1.-.-.- | lni:CWR52_05130 or enx:NI40_009640 or maes:Ga0123461_0502 or ebg:FAI37_01010 | -
rxn07826_c: acetyl-CoA:2,4-diamino-6-nitrotoluene N-acetyltransferase | 2,4-Diamino-6-nitrotoluene + Acetyl-CoA => 4-Acetamido-2-amino-6-nitrotoluene + CoA | cytosol | 2.3.1.5 | mfj:MFLOJ_40720 | -